Phosphatidylethanolamine biosynthesis in Dickeya parazeae Ech586

Class: Phospholipid metabolism. Proteins placed by automatic annotation (unreviewed entries).

Sub-pathway: phosphatidylethanolamine from CDP-diacylglycerol
Step 2 of 2: phosphatidylserine decarboxylase (EC 4.1.1.65). Genes: psd (Dd586_3674, D2BXC9)
  a 1,2-diacyl-sn-glycero-3-phospho-L-serine + H(+) = a 1,2-diacyl-sn-glycero-3-phosphoethanolamine + CO2 [RHEA:20828]
